Organism: Desulforamulus ruminis DSM 2154, genome GCF_000215085.1 (Clostridia); 3 of 8 orthologous groups of one pathway present.

- dxs, Deoxyxylulose-5-phosphate synthase (COG1154; EC 2.2.1.7): DESRU_RS15510 (WP_013843031.1, 636 aa)
  D-glyceraldehyde 3-phosphate + pyruvate + H(+) = 1-deoxy-D-xylulose 5-phosphate + CO2
- SNZ1, Pyridoxal 5'-phosphate synthase subunit PdxS (COG0214; EC 4.3.3.6): DESRU_RS00085 (WP_013840105.1, 294 aa)
  aldehydo-D-ribose 5-phosphate + D-glyceraldehyde 3-phosphate + L-glutamine = pyridoxal 5'-phosphate + L-glutamate + phosphate + 3 H2O + H(+)
- SNZ2, Pyridoxal 5'-phosphate synthase subunit PdxT (glutamine amidotransferase) (COG0311; EC 4.3.3.6): DESRU_RS00090 (WP_013840106.1, 190 aa)
  aldehydo-D-ribose 5-phosphate + D-glyceraldehyde 3-phosphate + L-glutamine = pyridoxal 5'-phosphate + L-glutamate + phosphate + 3 H2O + H(+)
Not found in this genome: PdxB (COG1052), pdxA (COG1995), pdxJ (COG0854), pdxK (COG2240), pdxH (COG0259)

Pathway or system: Pyridoxal phosphate biosynthesis.
